sporopollenin precursors biosynthesis

Organism: Phyllostachys edulis
Source: MosobambooCyc enzyme list, placed on PMN pathways by enzyme name (computationally predicted pathway/genome database)

Reaction steps:
1. lauroyl-CoA + H2O => H+ + laurate + coenzyme A (EC 3.1.2.2; RXN-9627)
   no enzyme is linked to this step in the database
2. laurate + NADPH + dioxygen + H+ => 7-hydroxylaurate + NADP+ + H2O (EC 1.14.13.206; RXN-12186)
   enzyme: laurate 7-monooxygenase, encoded by PH02Gene10133, PH02Gene15723, PH02Gene50934, PH02Gene50935, PH02Gene51154
3. coenzyme A + 7-hydroxylaurate + ATP => 7-hydroxylauroyl-CoA + diphosphate + AMP (EC 6.2.1.3; RXN-12184)
   no enzyme is linked to this step in the database
4. 7-hydroxylauroyl-CoA + 3 malonyl-CoA + 2 H+ => 2-(8-hydroxy-2-oxotridecyl)-6-oxopyran-4-olate + 3 CO2 + 4 coenzyme A (RXN-16407)
   enzyme: tetraketide alpha-pyrone synthase, encoded by PH02Gene24703, PH02Gene37360
5. 2-(8-hydroxy-2-oxotridecyl)-6-oxopyran-4-olate + NADPH + H+ => 2-(2,8-dihydroxytridecyl)-6-oxopyran-4-olate + NADP+ (EC 1.1.1; RXN-16406)
   enzyme: tetraketide alpha-pyrone reductase, encoded by PH02Gene13217, PH02Gene04641, PH02Gene07057, PH02Gene25166, PH02Gene20228
6. 7-hydroxylauroyl-CoA + 2 NADPH + 2 H+ => dodecane-1,7-diol + coenzyme A + 2 NADP+ (EC 1.2.1.84; RXN-16408)
   no enzyme is linked to this step in the database
   follows step 3
7. stearoyl-CoA + H2O => H+ + stearate + coenzyme A (EC 3.1.2.2; RXN-9624)
   no enzyme is linked to this step in the database
8. stearate + dioxygen + a reduced [NADPH-hemoprotein reductase] => 18-hydroxystearate + an oxidized [NADPH-hemoprotein reductase] + H2O (EC 1.14.14.80; RXN-16399)
   no enzyme is linked to this step in the database
9. 18-hydroxystearate + coenzyme A + ATP => 18-hydroxystearoyl-CoA + diphosphate + AMP (EC 6.2.1.3; RXN-16401)
   no enzyme is linked to this step in the database
10. 18-hydroxystearoyl-CoA + 2 NADPH + 2 H+ => 1,18-octadecane-diol + coenzyme A + 2 NADP+ (EC 1.2.1.84; RXN-16405)
   no enzyme is linked to this step in the database
11. oleoyl-CoA + H2O => H+ + oleate + coenzyme A (EC 3.1.2.2; RXN-9666)
   no enzyme is linked to this step in the database
12. oleate + dioxygen + a reduced [NADPH-hemoprotein reductase] => 18-hydroxyoleate + an oxidized [NADPH-hemoprotein reductase] + H2O (EC 1.14.14.80; RXN-16400)
   enzyme: oleate 18-hydroxylase, encoded by PH02Gene37763, PH02Gene35028, PH02Gene35029, PH02Gene12262
13. 18-hydroxyoleate + coenzyme A + ATP => 18-hydroxyoleoyl-CoA + diphosphate + AMP (EC 6.2.1.3; RXN-16402)
   no enzyme is linked to this step in the database
14. 18-hydroxyoleoyl-CoA + 2 NADPH + 2 H+ => (9Z)-octadec-9-ene-1,18-diol + coenzyme A + 2 NADP+ (EC 1.2.1.84; RXN-16404)
   no enzyme is linked to this step in the database
15. palmitoyl-CoA + H2O => H+ + palmitate + coenzyme A (EC 3.1.2.2; PALMITOYL-COA-HYDROLASE-RXN)
   enzyme: palmitoyl-CoA thioesterase, encoded by PH02Gene07183, PH02Gene33249, PH02Gene20796, PH02Gene07894
16. palmitate + dioxygen + a reduced [NADPH-hemoprotein reductase] => 16-hydroxypalmitate + an oxidized [NADPH-hemoprotein reductase] + H2O (EC 1.14.14.80; RXN-16398)
   no enzyme is linked to this step in the database
17. 16-hydroxypalmitate + coenzyme A + ATP => 16-hydroxypalmitoyl-CoA + diphosphate + AMP (EC 6.2.1.3; RXN-16389)
   no enzyme is linked to this step in the database
18. 16-hydroxypalmitoyl-CoA + 2 NADPH + 2 H+ => 1,16-hexadecane-diol + coenzyme A + 2 NADP+ (EC 1.2.1.84; RXN-16403)
   no enzyme is linked to this step in the database

Genes (20): PH02Gene10133, PH02Gene15723, PH02Gene50934, PH02Gene50935, PH02Gene51154, PH02Gene24703, PH02Gene37360, PH02Gene13217, PH02Gene04641, PH02Gene07057, PH02Gene25166, PH02Gene20228, PH02Gene37763, PH02Gene35028, PH02Gene35029, PH02Gene12262, PH02Gene07183, PH02Gene33249, PH02Gene20796, PH02Gene07894

Identifier: PWY-6733
Synonyms: sporopollenin monomer biosynthesis
Pathway class: Metabolic Clusters; Plant Cell Structures
Evidence in the reference record: experimental
References: PMID 21193572

Summary (from the reference record of this pathway):
Sporopollenin is a complex polymer that constitutes the outer (exine) layer of spores and pollen wall. The sporopollenin polymer confers on the exine physical strength, chemical inertness and elasticity. The chemical composition of sporopollenin remains poorly characterized due to its extreme resistance to chemical and biological degradations. However limited data indicates the presence of aliphatic polyhydroxy compounds and phenolic hydroxyl groups [PMID 14713155]. Several genes and their encoded enzymes involved in sporopollenin biosynthesis have been identified in the recent years [PMID 21193572, 19700560, 21193570, 17496121, 19218397]. The genetic and biochemical data further suggest that sporopollenin components include hydroxylated fatty acids and their derived tetraketide α-pyrones. The sporopollenin components are presumably coupled with ester and ether linkages. Nonetheless, the exact chemical nature of the sporopollenin polymer and its components still remains to be elucidated. For example, although in vitro enzyme characterization supports the presence of tetraketide α-pyrones but their occurrence in Arabidopsis has not been reported. CYP704B1, CYP703A2, ACOS5, PKSA, PKSB, TKPR1 and TKPR2 are tightly co-expressed.
